LPS lipid A biosynthesis in Candidatus Nitrosoglobus terrae

Class: Bacterial outer membrane biogenesis. Proteins placed by automatic annotation (unreviewed entries).

Member: glucosamine-1-phosphate N-acetyltransferase (EC 2.3.1.157); UDP-N-acetylglucosamine diphosphorylase (EC 2.7.7.23). Genes: glmU (TAO_1823, A0A1Q2SQ01)
  alpha-D-glucosamine 1-phosphate + acetyl-CoA = N-acetyl-alpha-D-glucosamine 1-phosphate + CoA + H(+) [RHEA:13725]
  N-acetyl-alpha-D-glucosamine 1-phosphate + UTP + H(+) = UDP-N-acetyl-alpha-D-glucosamine + diphosphate [RHEA:13509]
Member: UDP-3-O-(3-hydroxymyristoyl)glucosamine N-acyltransferase (EC 2.3.1.191). Genes: lpxD (TAO_0347, A0A1Q2SKT1)
  a UDP-3-O-[(3R)-3-hydroxyacyl]-alpha-D-glucosamine + a (3R)-hydroxyacyl-[ACP] = a UDP-2-N,3-O-bis[(3R)-3-hydroxyacyl]-alpha-D-glucosamine + holo-[ACP] + H(+) [RHEA:53836]
Member: lipid-A-disaccharide synthase (EC 2.4.1.182). Genes: lpxB (TAO_1158, A0A1Q2SN09)
  a lipid X + a UDP-2-N,3-O-bis[(3R)-3-hydroxyacyl]-alpha-D-glucosamine = a lipid A disaccharide + UDP + H(+) [RHEA:67828]
